# Folate biosynthesis - Emys orbicularis (European pond turtle)
KEGG pathway eob00790
Organism: Emys orbicularis (European pond turtle) (Eukaryotes > Animals > Reptiles > Testudines)
Projected from a reference pathway through KEGG orthologs, so not all of it need apply to this organism.
Only part of this genome's gene assignments is listed here.
Class: Metabolism > Metabolism of cofactors and vitamins

[Molybdenum cofactor biosynthesis, GTP => molybdenum cofactor (module M00880, partly present)]
1) GTP => (8S)-3',8-Cyclo-7,8-dihydroguanosine 5'-triphosphate. Reaction R09394.
2) (8S)-3',8-Cyclo-7,8-dihydroguanosine 5'-triphosphate => Precursor Z. Reaction R11372.
3) Precursor Z => Molybdopterin. Precursor Z + 2 Thiocarboxy-[sulfur-carrier protein] <=> Molybdopterin + 2 Sulfur-carrier protein (R09395, EC 2.8.1.12). Catalysed by molybdopterin synthase catalytic subunit: MOCS2 (135880069).
4) Molybdopterin => Adenylated molybdopterin. ATP + Molybdopterin <=> Diphosphate + Adenylated molybdopterin (R09726, EC 2.7.7.75). Catalysed by gephyrin: GPHN (135878742).
5) Adenylated molybdopterin => Molybdoenzyme molybdenum cofactor. Adenylated molybdopterin + Molybdate <=> Molybdoenzyme molybdenum cofactor + AMP + H2O (R09735, EC 2.10.1.1). Catalysed by gephyrin: GPHN.

[Further reactions]
  Dihydropteroate => Dihydrofolate. ATP + Dihydropteroate + L-Glutamate <=> ADP + Orthophosphate + Dihydrofolate (R02237, EC 6.3.2.17). Catalysed by folylpolyglutamate synthase: FPGS (135891340).
  Dihydrofolate <=> Tetrahydrofolate. Tetrahydrofolate + NAD+ <=> Dihydrofolate + NADH + H+ (R00936, EC 1.5.1.3). Catalysed by dihydrofolate reductase: DHFR (135880050).
  Dihydrofolate <=> Tetrahydrofolate. Tetrahydrofolate + NADP+ <=> Dihydrofolate + NADPH + H+ (R00939, EC 1.5.1.3). Catalysed by dihydrofolate reductase: DHFR.
  7,8-Dihydroneopterin 3'-triphosphate => 6-Carboxy-5,6,7,8-tetrahydropterin. 7,8-Dihydroneopterin 3'-triphosphate + H2O <=> 6-Carboxy-5,6,7,8-tetrahydropterin + Acetaldehyde + Triphosphate (R09959, EC 4.1.2.50). Catalysed by 6-pyruvoyltetrahydropterin/6-carboxytetrahydropterin synthase: PTS (135889337).
  7,8-Dihydroneopterin 3'-triphosphate => 6-Pyruvoyltetrahydropterin. 7,8-Dihydroneopterin 3'-triphosphate <=> 6-Pyruvoyltetrahydropterin + Triphosphate (R04286, EC 4.2.3.12). Catalysed by 6-pyruvoyltetrahydropterin/6-carboxytetrahydropterin synthase: PTS.
  Dihydrofolate <=> Folate. Dihydrofolate + NAD+ <=> Folate + NADH + H+ (R02235, EC 1.5.1.3). Catalysed by dihydrofolate reductase: DHFR.
  Folate => Tetrahydrofolate. Tetrahydrofolate + 2 NAD+ <=> Folate + 2 NADH + 2 H+ (R00937, EC 1.5.1.3). Catalysed by dihydrofolate reductase: DHFR.
  Tetrahydrofolate <=> THF-L-glutamate. ATP + Tetrahydrofolate + L-Glutamate <=> ADP + Orthophosphate + THF-L-glutamate (R00942, EC 6.3.2.17). Catalysed by folylpolyglutamate synthase: FPGS.
  Folate => Tetrahydrofolate. Tetrahydrofolate + 2 NADP+ <=> Folate + 2 NADPH + 2 H+ (R00940, EC 1.5.1.3). Catalysed by dihydrofolate reductase: DHFR.
  Dihydrofolate <=> Folate. Dihydrofolate + NADP+ <=> Folate + NADPH + H+ (R02236, EC 1.5.1.3). Catalysed by dihydrofolate reductase: DHFR.
  6-Pyruvoyltetrahydropterin => 6-Lactoyl-5,6,7,8-tetrahydropterin. 6-Lactoyl-5,6,7,8-tetrahydropterin + NADP+ <=> 6-Pyruvoyltetrahydropterin + NADPH + H+ (R04285, EC 1.1.1.184). Catalysed by carbonyl reductase 1: 135878357.
  Dihydrobiopterin <=> Tetrahydrobiopterin. Dihydrobiopterin + NADH + H+ <=> Tetrahydrobiopterin + NAD+ (R01793, EC 1.5.1.34). Catalysed by dihydropteridine reductase: QDPR (135879475).
  Tetrahydrobiopterin => 4a-Hydroxytetrahydrobiopterin. L-Tyrosine + Tetrahydrobiopterin + Oxygen <=> 3,4-Dihydroxy-L-phenylalanine + 4a-Hydroxytetrahydrobiopterin (R07212, EC 1.14.16.2). Catalysed by tyrosine 3-monooxygenase: TH (135877669).
  Tetrahydrobiopterin => 4a-Hydroxytetrahydrobiopterin. L-Tryptophan + Tetrahydrobiopterin + Oxygen <=> 5-Hydroxy-L-tryptophan + 4a-Hydroxytetrahydrobiopterin (R07213, EC 1.14.16.4). Catalysed by tryptophan 5-monooxygenase: TPH1 (135878086), TPH2 (135882427).
  Dihydrobiopterin <=> Tetrahydrobiopterin. Dihydrobiopterin + NADPH + H+ <=> Tetrahydrobiopterin + NADP+ (R01794, EC 1.5.1.34). Catalysed by dihydropteridine reductase: QDPR.
  7,8-Dihydrobiopterin => Tetrahydrobiopterin. Tetrahydrobiopterin + NADP+ <=> 7,8-Dihydrobiopterin + NADPH + H+ (R11765, EC 1.5.1.3). Catalysed by dihydrofolate reductase: DHFR.
  Sepiapterin => 7,8-Dihydrobiopterin. 7,8-Dihydrobiopterin + NADP+ <=> Sepiapterin + NADPH + H+ (R02975, EC 1.1.1.184). Catalysed by carbonyl reductase 1: 135878357.
  THF-polyglutamate <=> THF-polyglutamate. ATP + THF-polyglutamate(n) + L-Glutamate <=> ADP + Orthophosphate + THF-polyglutamate(n+1) (R04241, EC 6.3.2.17). Catalysed by folylpolyglutamate synthase: FPGS.
